FMN biosynthesis in Corynebacterium spheniscorum

Class: Cofactor biosynthesis. Proteins placed by automatic annotation (unreviewed entries).

Sub-pathway: FMN from riboflavin (ATP route)
Step 1 of 1: riboflavin kinase (EC 2.7.1.26); FAD synthase (EC 2.7.7.2). Genes: SAMN05660282_00635 (A0A1I2RB16)
  riboflavin + ATP = FMN + ADP + H(+) [RHEA:14357]
  FMN + ATP + H(+) = FAD + diphosphate [RHEA:17237]
